(S)-allantoin degradation in Ceratobasidium theobromae

Class: Nitrogen metabolism. Proteins placed by automatic annotation (unreviewed entries).

Sub-pathway: allantoate from (S)-allantoin
Step 1 of 1: allantoinase (EC 3.5.2.5). Genes: CTheo_418 (A0A5N5QYM0)
  (S)-allantoin + H2O = allantoate + H(+) [RHEA:17029]
